Pathway: Bacterial chemotaxis - Ewingella americana
KEGG pathway eame02030
Organism: Ewingella americana (Prokaryotes > Bacteria > Enterobacteria > Ewingella)
Projected from a reference pathway through KEGG orthologs, so not all of it need apply to this organism.
Only part of this genome's gene assignments is listed here.
Class: Cellular Processes > Cell motility

Chemotaxis is the process by which cells sense chemical gradients in their environment and then move towards more favorable conditions. In chemotaxis, events at the receptors control autophosphorylation of the CheA histidine kinase, and the phosphohistidine is the substrate for the response regulator CheY, which catalyzes the transfer of the phosphoryl group to a conserved aspartate. The resulting CheY-P can interact with the switch mechanism in the motor. This interaction causes a change in behavior, such as in direction or speed of rotation of flagella.

Interactions and regulation (reference wiring, genes placed by orthology):
* Key: -> activation, -| inhibition, => induced expression, =| repressed expression, --- binding, -+- dissociation, ..> indirect effect, -/- lost interaction, ... state change.
* cheA -> cheY (phosphorylation)
* cheY ..> the complex of fliN + fliM + fliG
* the complex of fliN + fliM + fliG ..> motA
* cheR -> GXP68_21250 [mcp]/GXP68_11630 [tsr] (methylation, inhibition)
* GXP68_21250 [mcp]/GXP68_11630 [tsr] -> the complex of cheW + cheA
* cheZ -| cheY (dephosphorylation)
* fliN -| cheY (dephosphorylation)
* Maltose -> malE
* D-Galactose -> mglB
* Dipeptide -> GXP68_00395 [dppA]/GXP68_06595 [dppA]
* Serine -> GXP68_11630 [tsr]
* GXP68_11630 [tsr] -> the complex of cheW + cheA

Genes:
* cheR (GXP68_11625): chemotaxis protein methyltransferase CheR [K00575; EC 2.1.1.80]
* fliG (GXP68_11240): flagellar motor switch protein FliG [K02410]
* fliM (GXP68_11270): flagellar motor switch protein FliM [K02416]
* fliN (GXP68_11275): flagellar motor switch protein FliN [K02417]
* motA (GXP68_11650): chemotaxis protein MotA [K02556]
* GXP68_21250: methyl-accepting chemotaxis protein [K03406]
* cheA (GXP68_11640): two-component system, chemotaxis family, sensor kinase CheA [K03407; EC 2.7.13.3]
* cheW (GXP68_11635): purine-binding chemotaxis protein CheW [K03408]
* cheY (GXP68_11615): two-component system, chemotaxis family, chemotaxis protein CheY [K03413]
* cheZ (GXP68_11610): chemotaxis protein CheZ [K03414]
* GXP68_11630: HAMP domain-containing protein [K05874]
* malE (GXP68_02035): maltose/maltodextrin transport system substrate-binding protein [K10108]
* mglB (GXP68_13940): methyl-galactoside transport system substrate-binding protein [K10540]
* GXP68_00395: ABC transporter substrate-binding protein [K12368]
* GXP68_06595: ABC transporter substrate-binding protein [K12368]
